Target: Hvcn1
Organism: Rattus norvegicus (translated from human by orthology)
Identifier: D3ZIU8

Regulation collected from pathway and interaction resources:
- Prkcd activates Hvcn1 [PhosphoSite, SIGNOR, iPTMnet, phosphoELM; PMID 20037153, 25425665]
- A0A0G2JSI8 regulates transcription of Hvcn1 [HTRIdb; PMID 20610535]
- Binding partners, no direction known: Hvcn1 [DIP, HINT; PMID 18509058, 20147290]